Pathway: Peptidoglycan biosynthesis - Hippea maritima
KEGG pathway hmr00550
Organism: Hippea maritima (Prokaryotes > Bacteria > Campylobacterota > Hippea)
Genes are placed on KEGG's reference pathway by orthology. The organism may not use every step.
Class: Metabolism > Glycan biosynthesis and metabolism

Reactions:
UDP-N-acetyl-alpha-D-glucosamine => UDP-N-acetyl-3-(1-carboxyvinyl)-D-glucosamine. Phosphoenolpyruvate + UDP-N-acetyl-alpha-D-glucosamine <=> UDP-N-acetyl-3-(1-carboxyvinyl)-D-glucosamine + Orthophosphate (R00660, EC 2.5.1.7). Catalysed by UDP-N-acetylglucosamine 1-carboxyvinyltransferase: Hipma_0223.
UDP-N-acetyl-3-(1-carboxyvinyl)-D-glucosamine => UDP-N-acetylmuramate. UDP-N-acetylmuramate + NAD+ <=> UDP-N-acetyl-3-(1-carboxyvinyl)-D-glucosamine + NADH + H+ (R03191, EC 1.3.1.98). Catalysed by UDP-N-acetylmuramate dehydrogenase: Hipma_0974.
UDP-N-acetylmuramate => UDP-N-acetylmuramoyl-L-alanine. ATP + UDP-N-acetylmuramate + L-Alanine <=> ADP + Orthophosphate + UDP-N-acetylmuramoyl-L-alanine (R03193, EC 6.3.2.8). Catalysed by UDP-N-acetylmuramate--alanine ligase: Hipma_0973.
UDP-N-acetylmuramoyl-L-alanine => UDP-N-acetylmuramoyl-L-alanyl-D-glutamate. ATP + UDP-N-acetylmuramoyl-L-alanine + D-Glutamate <=> ADP + Orthophosphate + UDP-N-acetylmuramoyl-L-alanyl-D-glutamate (R02783, EC 6.3.2.9). Catalysed by UDP-N-acetylmuramoylalanine--D-glutamate ligase: Hipma_1521.
UDP-N-acetylmuramoyl-L-alanyl-gamma-D-glutamyl-L-lysine + D-Alanyl-D-alanine => UDPMurNAc(oyl-L-Ala-D-gamma-Glu-L-Lys-D-Ala-D-Ala). ATP + UDP-N-acetylmuramoyl-L-alanyl-gamma-D-glutamyl-L-lysine + D-Alanyl-D-alanine <=> ADP + Orthophosphate + UDPMurNAc(oyl-L-Ala-D-gamma-Glu-L-Lys-D-Ala-D-Ala) (R04573, EC 6.3.2.10). Catalysed by UDP-N-acetylmuramoyl-tripeptide--D-alanyl-D-alanine ligase: Hipma_1523.
UDPMurNAc(oyl-L-Ala-D-gamma-Glu-L-Lys-D-Ala-D-Ala) + di-trans,poly-cis-Undecaprenyl phosphate => MurAc(oyl-L-Ala-D-gamma-Glu-L-Lys-D-Ala-D-Ala)-diphospho-undecaprenol. UDPMurNAc(oyl-L-Ala-D-gamma-Glu-L-Lys-D-Ala-D-Ala) + di-trans,poly-cis-Undecaprenyl phosphate <=> UMP + MurAc(oyl-L-Ala-D-gamma-Glu-L-Lys-D-Ala-D-Ala)-diphospho-undecaprenol (R05629, EC 2.7.8.13). Catalysed by phospho-N-acetylmuramoyl-pentapeptide-transferase: Hipma_1522.
MurAc(oyl-L-Ala-D-gamma-Glu-L-Lys-D-Ala-D-Ala)-diphospho-undecaprenol => Undecaprenyl-diphospho-N-acetylmuramoyl-(N-acetylglucosamine)-L-alanyl-gamma-D-glutamyl-L-lysyl-D-alanyl-D-alanine. MurAc(oyl-L-Ala-D-gamma-Glu-L-Lys-D-Ala-D-Ala)-diphospho-undecaprenol + UDP-N-acetyl-alpha-D-glucosamine <=> Undecaprenyl-diphospho-N-acetylmuramoyl-(N-acetylglucosamine)-L-alanyl-gamma-D-glutamyl-L-lysyl-D-alanyl-D-alanine + UDP (R05662, EC 2.4.1.227). Catalysed by UDP-N-acetylglucosamine--N-acetylmuramyl-(pentapeptide) pyrophosphoryl-undecaprenol N-acetylglucosamine transferase: Hipma_1004.
UDP-N-acetylmuramoyl-L-alanyl-D-glutamate => UDP-N-acetylmuramoyl-L-alanyl-gamma-D-glutamyl-meso-2,6-diaminopimelate. ATP + UDP-N-acetylmuramoyl-L-alanyl-D-glutamate + meso-2,6-Diaminoheptanedioate <=> ADP + Orthophosphate + UDP-N-acetylmuramoyl-L-alanyl-gamma-D-glutamyl-meso-2,6-diaminopimelate (R02788, EC 6.3.2.13). Catalysed by UDP-N-acetylmuramoyl-L-alanyl-D-glutamate--2,6-diaminopimelate ligase: Hipma_1524.
UDP-N-acetylmuramoyl-L-alanyl-gamma-D-glutamyl-meso-2,6-diaminopimelate + D-Alanyl-D-alanine => UDP-N-acetylmuramoyl-L-alanyl-D-glutamyl-6-carboxy-L-lysyl-D-alanyl-D-alanine. ATP + UDP-N-acetylmuramoyl-L-alanyl-gamma-D-glutamyl-meso-2,6-diaminopimelate + D-Alanyl-D-alanine <=> ADP + Orthophosphate + UDP-N-acetylmuramoyl-L-alanyl-D-glutamyl-6-carboxy-L-lysyl-D-alanyl-D-alanine (R04617, EC 6.3.2.10). Catalysed by UDP-N-acetylmuramoyl-tripeptide--D-alanyl-D-alanine ligase: Hipma_1523.
UDP-N-acetylmuramoyl-L-alanyl-D-glutamyl-6-carboxy-L-lysyl-D-alanyl-D-alanine + di-trans,poly-cis-Undecaprenyl phosphate => Undecaprenyl-diphospho-N-acetylmuramoyl-L-alanyl-D-glutamyl-meso-2,6-diaminopimeloyl-D-alanyl-D-alanine. UDP-N-acetylmuramoyl-L-alanyl-D-glutamyl-6-carboxy-L-lysyl-D-alanyl-D-alanine + di-trans,poly-cis-Undecaprenyl phosphate <=> UMP + Undecaprenyl-diphospho-N-acetylmuramoyl-L-alanyl-D-glutamyl-meso-2,6-diaminopimeloyl-D-alanyl-D-alanine (R05630, EC 2.7.8.13). Catalysed by phospho-N-acetylmuramoyl-pentapeptide-transferase: Hipma_1522.
Undecaprenyl-diphospho-N-acetylmuramoyl-L-alanyl-D-glutamyl-meso-2,6-diaminopimeloyl-D-alanyl-D-alanine => Undecaprenyl-diphospho-N-acetylmuramoyl-(N-acetylglucosamine)-L-alanyl-D-glutamyl-meso-2,6-diaminopimeloyl-D-alanyl-D-alanine. Undecaprenyl-diphospho-N-acetylmuramoyl-L-alanyl-D-glutamyl-meso-2,6-diaminopimeloyl-D-alanyl-D-alanine + UDP-N-acetyl-alpha-D-glucosamine <=> Undecaprenyl-diphospho-N-acetylmuramoyl-(N-acetylglucosamine)-L-alanyl-D-glutamyl-meso-2,6-diaminopimeloyl-D-alanyl-D-alanine + UDP (R05032, EC 2.4.1.227). Catalysed by UDP-N-acetylglucosamine--N-acetylmuramyl-(pentapeptide) pyrophosphoryl-undecaprenol N-acetylglucosamine transferase: Hipma_1004.
UDP-N-acetyl-3-(1-carboxyvinyl)-D-glucosamine => UDP-N-acetylmuramate. UDP-N-acetylmuramate + NADP+ <=> UDP-N-acetyl-3-(1-carboxyvinyl)-D-glucosamine + NADPH + H+ (R03192, EC 1.3.1.98). Catalysed by UDP-N-acetylmuramate dehydrogenase: Hipma_0974.
D-Alanine <=> D-Alanyl-D-alanine. ATP + 2 D-Alanine <=> ADP + Orthophosphate + D-Alanyl-D-alanine (R01150, EC 6.3.2.4). Catalysed by D-alanine-D-alanine ligase: Hipma_0919, Hipma_0975.
trans,trans-Farnesyl diphosphate => di-trans,poly-cis-Undecaprenyl diphosphate. trans,trans-Farnesyl diphosphate + 8 Isopentenyl diphosphate <=> di-trans,poly-cis-Undecaprenyl diphosphate + 8 Diphosphate (R06447, EC 2.5.1.31). Catalysed by undecaprenyl diphosphate synthase: Hipma_1508.
di-trans,poly-cis-Undecaprenyl diphosphate => di-trans,poly-cis-Undecaprenyl phosphate. di-trans,poly-cis-Undecaprenyl diphosphate + H2O <=> di-trans,poly-cis-Undecaprenyl phosphate + Orthophosphate (R05627, EC 3.6.1.27). Catalysed by undecaprenyl-diphosphatase: Hipma_0177.

Other genes on the map:
Hipma_1023: penicillin-binding protein, 1A family [K05366; EC 2.4.99.28, 3.4.16.4]
Hipma_0473: penicillin-binding protein 2 [K05515; EC 3.4.16.4]
Hipma_1030: Peptidoglycan glycosyltransferase [K03587; EC 3.4.16.4]
